phaeogem Laminaria digitata MALE: Entner-Doudoroff pathway II (non-phosphorylative)
Organism: Laminaria digitata
6 reactions and 45 genes.

1. glycerate kinase (GKI-RXN)
   D-glycerate + ATP → 2-phospho-D-glycerate + ADP + H+  (cytosol)
   Genes: (L_digitata_M_contig72183_1_1) or (L_digitata_M_contig109885_2_1) or (L_digitata_M_contig102346_1_1)

2. 2-Phospho-D-glycerate hydro-lyase (2PGADEHYDRAT-RXN)
   2-phospho-D-glycerate ⇌ phosphoenolpyruvate + H2O  (cytosol)
   Genes: (L_digitata_M_contig95407_2_1 and L_digitata_M_contig129931_1_1 and L_digitata_M_contig125984_1_1 and L_digitata_M_contig149529_2_1) or (L_digitata_M_contig2503_2_3) or (L_digitata_M_contig76136_1_1) or (L_digitata_M_contig75089_1_1 and L_digitata_M_contig105746_1_1 and L_digitata_M_contig127025_1_1) or (L_digitata_M_contig76136_1_1 and L_digitata_M_contig75089_1_1 and L_digitata_M_contig105746_1_1 and L_digitata_M_contig127025_1_1) or (L_digitata_M_contig75089_1_1 and L_digitata_M_contig127025_1_1) or (L_digitata_M_contig74459_1_1) or (L_digitata_M_contig105746_1_1) or (L_digitata_M_contig148859_1_1)

3. ATP:pyruvate O2-phosphotransferase (PEPDEPHOS-RXN)
   H+ + phosphoenolpyruvate + ADP → pyruvate + ATP  (cytosol)
   Genes: (L_digitata_M_contig1059_1_1) or (L_digitata_M_contig13664_1_1) or (L_digitata_M_contig101463_1_1 and L_digitata_M_contig28759_1_1) or (L_digitata_M_contig74536_1_1) or (L_digitata_M_contig61022_2_1 and L_digitata_M_contig141242_1_1) or (L_digitata_M_contig87320_2_1 and L_digitata_M_contig138933_1_1) or (L_digitata_M_contig67164_1_1) or (L_digitata_M_contig101830_1_1) or (L_digitata_M_contig101463_1_1) or (L_digitata_M_contig74920_2_1) or (L_digitata_M_contig28759_1_1) or (L_digitata_M_contig111228_1_1 and L_digitata_M_contig78970_1_1) or (L_digitata_M_contig101415_1_1) or (L_digitata_M_contig121522_2_1) or (L_digitata_M_contig104657_1_1) or (L_digitata_M_contig144541_1_1)

4. pyruvate oxidoreductase (PYRUFLAVREDUCT-RXN)
   pyruvate + CoA + 2 an oxidized ferredoxin [iron-sulfur] cluster ⇌ acetyl-CoA + CO2 + 2 a reduced ferredoxin [iron-sulfur] cluster + H+  (cytosol)
   Genes: (L_digitata_M_contig152142_1_1) or (L_digitata_M_contig124458_1_1)

5. beta-D-Glucose:NADP+ 1-oxoreductase (GLUCOSE-1-DEHYDROGENASE-NADP+-RXN)
   D-glucopyranose + NADP+ → NADPH + D-glucono-1,5-lactone + H+  (cytosol)
   Genes: L_digitata_M_contig129735_1_1

6. D-Glucono-1,5-lactone lactonohydrolase (GLUCONOLACT-RXN)
   D-glucono-1,5-lactone + H2O → H+ + D-gluconate  (cytosol)
   Genes: (L_digitata_M_contig1674_2_1) or (L_digitata_M_contig19812_1_1) or (L_digitata_M_contig19812_1_1 and L_digitata_M_contig155498_1_1) or (L_digitata_M_contig105653_1_1) or (L_digitata_M_contig123562_1_1) or (L_digitata_M_contig155498_1_1) or (L_digitata_M_contig88380_1_1) or (L_digitata_M_contig120977_1_1) or (L_digitata_M_contig105970_1_1) or (L_digitata_M_contig99135_1_1) or (L_digitata_M_contig144701_2_1)